EMBL GEMs Lunatimonas lonarensis AK24: Glycolysis / Gluconeogenesis
Organism: Lunatimonas lonarensis AK24
18 reactions and 27 genes.
The model file names no subsystems; reactions are grouped by the subsystem or pathway that their identifiers have in BiGG, VMH, KEGG or MetaCyc, so a group may be only a fragment of its pathway.

- Ethanol + Nicotinamide adenine dinucleotide phosphate ⇌ Acetaldehyde + H+ + Nicotinamide adenine dinucleotide phosphate - reduced in the cytosol. Alcohol dehydrogenase (ethanol, NADP) (EC 1.1.1.1, 1.1.1.184, 1.1.1.2), encoded by WP_010852288.1 or WP_010854900.1 or WP_010856498.1.
- D-Glycerate 2-phosphate ⇌ H2O + Phosphoenolpyruvate in the cytosol. Enolase (EC 4.2.1.11), encoded by WP_035806958.1.
- ADP + H+ + Phosphoenolpyruvate → ATP + Pyruvate in the cytosol. Pyruvate kinase (EC 2.7.1.40), encoded by WP_010855323.1 or WP_010855326.1 or WP_010855473.1.
- ATP + H2O + Pyruvate → AMP + 2 H+ + Phosphoenolpyruvate + Phosphate in the cytosol. Phosphoenolpyruvate synthase (EC 2.7.9.2), encoded by WP_010856739.1.
- Nicotinamide adenine dinucleotide + Dihydrolipolprotein → H+ + Nicotinamide adenine dinucleotide - reduced + Lipoylprotein in the cytosol. Glycine-cleavage complex (EC 1.8.1.4), encoded by WP_010853827.1.
- ATP + D-Glucose → ADP + D-Glucose 6-phosphate + H+ in the cytosol. Hexokinase (D-glucose:ATP) (EC 2.7.1.2), encoded by WP_010853045.1 or WP_010854140.1.
- D-Glucose 6-phosphate ⇌ D-Fructose 6-phosphate in the cytosol. Glucose-6-phosphate isomerase (EC 5.3.1.9), encoded by WP_010854717.1.
- D-Fructose 6-phosphate ⇌ Dihydroxyacetone + Glyceraldehyde 3-phosphate in the cytosol. Fructose 6-phosphate aldolase (EC 4.1.2), no gene assigned.
- D-Fructose 1,6-bisphosphate ⇌ Dihydroxyacetone phosphate + Glyceraldehyde 3-phosphate in the cytosol. Fructose-bisphosphate aldolase (EC 4.1.2.13), encoded by WP_010855701.1.
- Dihydroxyacetone phosphate ⇌ Glyceraldehyde 3-phosphate in the cytosol. Triose-phosphate isomerase (EC 5.3.1.1), encoded by WP_010854821.1 or WP_010855580.1.
- Glyceraldehyde 3-phosphate + Nicotinamide adenine dinucleotide + Phosphate ⇌ 3-Phospho-D-glyceroyl phosphate + H+ + Nicotinamide adenine dinucleotide - reduced in the cytosol. Glyceraldehyde-3-phosphate dehydrogenase (EC 1.2.1.59), encoded by WP_010855225.1.
- 3-Phospho-D-glycerate + ATP ⇌ 3-Phospho-D-glyceroyl phosphate + ADP in the cytosol. Phosphoglycerate kinase (EC 2.7.2.3), encoded by WP_010855580.1.
- ATP + D-Fructose 6-phosphate → ADP + D-Fructose 1,6-bisphosphate + H+ in the cytosol. Phosphofructokinase (EC 2.7.1.11), encoded by WP_010855700.1 or WP_035805660.1.
- D-Fructose 1,6-bisphosphate + H2O → D-Fructose 6-phosphate + Phosphate in the cytosol. Fructose-bisphosphatase (EC 3.1.3.11), encoded by WP_035805285.1.
- D-Glycerate 2-phosphate ⇌ 3-Phospho-D-glycerate in the cytosol. Phosphoglycerate mutase (EC 5.4.2.12), encoded by WP_010852366.1 or WP_010854720.1 or WP_010855017.1 or WP_010856857.1.
- Glycogen + Phosphate → D-Glucose 1-phosphate in the cytosol. Glycogen phosphorylase, encoded by WP_010853662.1 or WP_010853845.1.
- ATP + D-Glucose 1-phosphate + H+ → ADPglucose + Diphosphate in the cytosol. Glucose-1-phosphate adenylyltransferase (EC 2.7.7.27), no gene assigned.
- ADPglucose → ADP + Glycogen + H+ in the cytosol. Glycogen synthase (ADPGlc) (EC 2.4.1.21), encoded by WP_010853832.1 or WP_010854825.1.

Genes: WP_010852288.1, WP_010854900.1, WP_010856498.1, WP_035806958.1, WP_010855701.1, WP_035805285.1, WP_010855225.1, WP_010853827.1, WP_010853662.1, WP_010853845.1, WP_010853832.1, WP_010854825.1, WP_010853045.1, WP_010854140.1, WP_010855700.1, WP_035805660.1, WP_010854717.1, WP_010855580.1, WP_010852366.1, WP_010854720.1, WP_010855017.1, WP_010856857.1, WP_010856739.1, WP_010855323.1, WP_010855326.1, WP_010855473.1, WP_010854821.1